Nitrotoluene degradation - Paraburkholderia xenovorans LB400
KEGG pathway bxe00633
Organism: Paraburkholderia xenovorans LB400 (Prokaryotes > Bacteria > Betaproteobacteria > Paraburkholderia)
Derived from the reference map by orthology, which does not show that the pathway is active here.
Class: Metabolism > Xenobiotics biodegradation and metabolism

## Reactions
  Trinitrotoluene => 4-Hydroxylamino-2,6-dinitrotoluene. Trinitrotoluene + 2 NADPH + 2 H+ <=> 4-Hydroxylamino-2,6-dinitrotoluene + 2 NADP+ + H2O (R08014, EC 1.-.-.-). Catalysed by nitroreductase / dihydropteridine reductase: Bxe_A2684; N-ethylmaleimide reductase: Bxe_B1258, Bxe_B1269.
  Trinitrotoluene => 4-Hydroxylamino-2,6-dinitrotoluene. Trinitrotoluene + 2 NADH + 2 H+ <=> 4-Hydroxylamino-2,6-dinitrotoluene + 2 NAD+ + H2O (R08017, EC 1.-.-.-). Catalysed by nitroreductase / dihydropteridine reductase: Bxe_A2684; N-ethylmaleimide reductase: Bxe_B1258, Bxe_B1269.
  Trinitrotoluene => 2-Hydroxylamino-4,6-dinitrotoluene. Trinitrotoluene + 2 NADH + 2 H+ <=> 2-Hydroxylamino-4,6-dinitrotoluene + 2 NAD+ + H2O (R08042, EC 1.-.-.-). Catalysed by nitroreductase / dihydropteridine reductase: Bxe_A2684; N-ethylmaleimide reductase: Bxe_B1258, Bxe_B1269.
  2,4-Dinitrotoluene => 4-Methyl-5-nitrocatechol. 2,4-Dinitrotoluene + NADH + Oxygen + H+ <=> 4-Methyl-5-nitrocatechol + NAD+ + Nitrite (R09233, EC 1.14.12.24). Catalysed by naphthalene 1,2-dioxygenase ferredoxin component: Bxe_C0940.

## Compounds on the reference map, across all species
4-Cresol; (S)-Methylmalonate semialdehyde; 2,4-Dinitrotoluene; 2,4-Diaminotoluene; Trinitrotoluene; 4-Hydroxylamino-2,6-dinitrotoluene; 2-Hydroxylamino-4,6-dinitrotoluene; 4-Amino-2,6-dinitrotoluene; 2-Amino-4,6-dinitrotoluene; 2,4-Diamino-6-nitrotoluene; 2,6-Diamino-4-nitrotoluene; 2-Amino-4-nitrotoluene; 2,4-Diamino-6-hydroxylaminotoluene; 2,4,6-Triaminotoluene; 2,4,6-Trihydroxytoluene; 2,4-Dihydroxylamino-6-nitrotoluene; 4-Amino-2-hydroxylamino-6-nitrotoluene; 4,4',6,6'-Tetranitro-2,2'-azoxytoluene; 2,4',6,6'-Tetranitro-2',4-azoxytoluene; 2,2',6,6'-Tetranitro-4,4'-azoxytoluene; 2-Amino-5-hydroxyl-4-hydroxylamino-6-nitrotoluene; 4-Acetamido-2-amino-6-nitrotoluene; 4-Methyl-5-nitrocatechol; 2-Hydroxy-5-methylquinone; 2,4,5-Trihydroxytoluene; cis,cis-2,4-Dihydroxy-5-methyl-6-oxo-2,4-hexadienoate; 4-Amino-2-nitrotoluene

## Related pathways
  Valine, leucine and isoleucine degradation; Toluene degradation
